Pathway: C5-Branched dibasic acid metabolism - Microbacterium elymi
KEGG pathway mely00660
Organism: Microbacterium elymi (Prokaryotes > Bacteria > Actinomycetota > Microbacterium)
Derived from the reference map by orthology, which does not show that the pathway is active here.
Only part of this genome's gene assignments is listed here.
Class: Metabolism > Carbohydrate metabolism

## Reactions
(R)-2-Methylmalate <=> 2-Methylmaleate. (R)-2-Methylmalate <=> 2-Methylmaleate + H2O (R03896, EC 4.2.1.35). Catalysed by 3-isopropylmalate/(R)-2-methylmalate dehydratase small subunit: leuD (L2X98_13100).
2-Methylmaleate <=> D-erythro-3-Methylmalate. 2-Methylmaleate + H2O <=> D-erythro-3-Methylmalate (R03898, EC 4.2.1.35). Catalysed by 3-isopropylmalate/(R)-2-methylmalate dehydratase small subunit: leuD.
D-erythro-3-Methylmalate <=> 2-Oxobutanoate. 2-Oxobutanoate + CO2 + NADH + H+ <=> D-erythro-3-Methylmalate + NAD+ (R00994, EC 1.1.1.85). Catalysed by 3-isopropylmalate dehydrogenase: L2X98_29050.
Pyruvate => (S)-2-Acetolactate. (S)-2-Acetolactate + CO2 <=> 2 Pyruvate (R00226, EC 2.2.1.6). Catalysed by acetolactate synthase I/II/III large subunit: L2X98_12835, L2X98_30120; acetolactate synthase I/III small subunit: ilvN (L2X98_12840).
Itaconate <=> Itaconyl-CoA. ATP + Itaconate + CoA <=> ADP + Orthophosphate + Itaconyl-CoA (R02404, EC 6.2.1.5). Catalysed by succinyl-CoA synthetase alpha subunit: sucD (L2X98_09685); succinyl-CoA synthetase beta subunit: sucC (L2X98_09680).
